One subsystem of EMBL GEMs Microbulbifer mangrovi DD 13, a genome-scale metabolic model of Microbulbifer mangrovi DD 13: 4 reactions and 3 genes.
The model file names no subsystems; reactions are grouped by the subsystem or pathway that their identifiers have in BiGG, VMH, KEGG or MetaCyc, so a group may be only a fragment of its pathway.

1. 3 4 dihydroxyphenylacetate 2 3 dioxygenase, EC 1.13.11.15
   O2 + 3-4-Dihydroxyphenylacetate -> H+ + 2-Hydroxy-5-carboxymethylmuconate-Semialdehyde  (cytosol)

2. 4 carboxy 2 hydroxymuconate 6 semialdehyde dehydrogenase, EC 1.2.1.60
   H2O + Nicotinamide adenine dinucleotide + 2-Hydroxy-5-carboxymethylmuconate-Semialdehyde -> 2 H+ + Nicotinamide adenine dinucleotide - reduced + 5-Carboxymethyl-2-hydroxymuconate  (cytosol)
   Genes: WP_078086056.1

3. 5 carboxymethyl 2 hydroxymuconate delta isomerase, EC 5.3.3.10
   5-Carboxymethyl-2-hydroxymuconate -> 5-Carboxy-2-oxohept-3-enedioate  (cytosol)
   Genes: WP_078085436.1

4. 5 carboxy 2 oxohept 3 enedioate decarboxylation
   H+ + 5-Carboxy-2-oxohept-3-enedioate -> CO2 + 2-Hydroxyhepta-2-4-dienedioate  (cytosol)
   Genes: WP_078083675.1

Genes: WP_078086056.1, WP_078085436.1, WP_078083675.1

Subsystem: 4 hydroxyphenylacetate catabolism